Riboflavin/FAD biosynthesis in Promethearchaeum syntrophicum

Genome GCF_008000775.1 (Asgardarchaeota); 3 of 12 orthologous groups present.

- ribA, GTP cyclohydrolase II (COG0807; EC 3.5.4.25): DSAG12_RS02525 (WP_147661641.1, 233 aa)
- RifK, Archaeal riboflavin kinase (COG1339; EC 2.7.1.161): DSAG12_RS09415 (WP_147662958.1, 247 aa)
- RibL, FAD synthase (COG0615; EC 2.7.7.2): DSAG12_RS08040 (WP_147662696.1, 431 aa), DSAG12_RS09020 (WP_147662885.1, 151 aa)
Not found in this genome: gch3 (COG2429), ArfB (COG1402), RibD1 (COG0117), RibD2 (COG1985), RibB (COG0108), RibE (COG0054), RibC (COG0307), RibCA (COG1731), RibF1 (COG0196)
